A KEGG organism pathway
Organism: Nocardia arthritidis (Prokaryotes > Bacteria > Actinomycetota > Nocardia)
Projected from a reference pathway through KEGG orthologs, so not all of it need apply to this organism.
Only part of this genome's gene assignments is listed here.

[Genes]
- ligA (F5544_34700): NAD-dependent DNA ligase LigA [K01972; EC 6.5.1.2]
- dnaB (F5544_44730): replicative DNA helicase [K02314; EC 5.6.2.3]
- F5544_12635: DNA primase [K02316; EC 2.7.7.101]
- polA (F5544_16045): DNA polymerase I [K02335; EC 2.7.7.7]
- dnaE (F5544_12660): DNA polymerase III subunit alpha [K02337; EC 2.7.7.7]
- dnaE (F5544_15550): DNA polymerase III subunit alpha [K02337; EC 2.7.7.7]
- F5544_00010: DNA polymerase III subunit beta [K02338; EC 2.7.7.7]
- F5544_08025: MerR family transcriptional regulator [K02338; EC 2.7.7.7]
- holA (F5544_11860): DNA polymerase III subunit delta [K02340; EC 2.7.7.7]
- F5544_02045: DNA polymerase III subunit delta' [K02341; EC 2.7.7.7]
- F5544_15035: DEDD exonuclease domain-containing protein [K02342; EC 2.7.7.7]
- F5544_01505: DNA polymerase III subunit gamma and tau [K02343; EC 2.7.7.7]
- F5544_45120: ribonuclease HI [K03469; EC 3.1.26.4]
- F5544_33755: ribonuclease HII [K03470; EC 3.1.26.4]
- F5544_14540: bifunctional RNase H/acid phosphatase [K22316; EC 3.1.26.4, 3.1.3.73]

Name of this pathway: DNA replication - Nocardia arthritidis
KEGG pathway nah03030
Class: Genetic Information Processing > Replication and repair
